Tetrahydrofolate biosynthesis in Flavobacterium agri

Class: Cofactor biosynthesis. Proteins placed by automatic annotation (unreviewed entries).

Sub-pathway: 2-amino-4-hydroxy-6-hydroxymethyl-7,8-dihydropteridine diphosphate from 7,8-dihydroneopterin triphosphate
Step 3 of 4: dihydroneopterin aldolase (EC 4.1.2.25). Genes: folB (HZF10_04330, A0A7Y8Y048)
  7,8-dihydroneopterin = 6-hydroxymethyl-7,8-dihydropterin + glycolaldehyde [RHEA:10540]

Sub-pathway: 7,8-dihydrofolate from 2-amino-4-hydroxy-6-hydroxymethyl-7,8-dihydropteridine diphosphate and 4-aminobenzoate
Step 1 of 2: dihydropteroate synthase (EC 2.5.1.15). Genes: folP (HZF10_15140, A0A7Y8Y455)
  (7,8-dihydropterin-6-yl)methyl diphosphate + 4-aminobenzoate = 7,8-dihydropteroate + diphosphate [RHEA:19949]

Sub-pathway: 5,6,7,8-tetrahydrofolate from 7,8-dihydrofolate
Step 1 of 1: dihydrofolate reductase (EC 1.5.1.3). Genes: HZF10_16725 (A0A7Y8Y514)
  (6S)-5,6,7,8-tetrahydrofolate + NADP(+) = 7,8-dihydrofolate + NADPH + H(+) [RHEA:15009]

Not placed at a step:
Other members. Genes: folK (HZF10_12140, A0A7Y8Y3G5)
